A KEGG organism pathway
Organism: Microbacterium triticisoli (Prokaryotes > Bacteria > Actinomycetota > Microbacterium)
Derived from the reference map by orthology, which does not show that the pathway is active here.
Only part of this genome's gene assignments is listed here.

Reactions:
  GTP => 2,5-Diamino-6-(5-phospho-D-ribosylamino)pyrimidin-4(3H)-one. GTP + 4 H2O <=> Formate + 2,5-Diamino-6-(5-phospho-D-ribosylamino)pyrimidin-4(3H)-one + 2 Orthophosphate (R00425, EC 3.5.4.25). Catalysed by 3,4-dihydroxy 2-butanone 4-phosphate synthase / GTP cyclohydrolase II: ribA (OED01_11390).
  2,5-Diamino-6-(5-phospho-D-ribosylamino)pyrimidin-4(3H)-one => 5-Amino-6-(5'-phosphoribosylamino)uracil. 2,5-Diamino-6-(5-phospho-D-ribosylamino)pyrimidin-4(3H)-one + H2O <=> 5-Amino-6-(5'-phosphoribosylamino)uracil + Ammonia (R03459, EC 3.5.4.26). Catalysed by diaminohydroxyphosphoribosylaminopyrimidine deaminase / 5-amino-6-(5-phosphoribosylamino)uracil reductase: ribD (OED01_11380).
  5-Amino-6-(5'-phosphoribosylamino)uracil => 5-Amino-6-(5'-phospho-D-ribitylamino)uracil. 5-Amino-6-(5'-phospho-D-ribitylamino)uracil + NADP+ <=> 5-Amino-6-(5'-phosphoribosylamino)uracil + NADPH + H+ (R03458, EC 1.1.1.193). Catalysed by diaminohydroxyphosphoribosylaminopyrimidine deaminase / 5-amino-6-(5-phosphoribosylamino)uracil reductase: ribD.
  D-Ribulose 5-phosphate => L-3,4-Dihydroxybutan-2-one 4-phosphate. D-Ribulose 5-phosphate <=> L-3,4-Dihydroxybutan-2-one 4-phosphate + Formate (R07281, EC 4.1.99.12). Catalysed by 3,4-dihydroxy 2-butanone 4-phosphate synthase / GTP cyclohydrolase II: ribA.
  5-Amino-6-(1-D-ribitylamino)uracil + L-3,4-Dihydroxybutan-2-one 4-phosphate => 6,7-Dimethyl-8-(D-ribityl)lumazine. 5-Amino-6-(1-D-ribitylamino)uracil + L-3,4-Dihydroxybutan-2-one 4-phosphate <=> 6,7-Dimethyl-8-(D-ribityl)lumazine + 2 H2O + Orthophosphate (R04457, EC 2.5.1.78). Catalysed by 6,7-dimethyl-8-ribityllumazine synthase: ribH (OED01_11395).

Name of this pathway: Riboflavin metabolism - Microbacterium triticisoli
KEGG pathway mimz00740
Class: Metabolism > Metabolism of cofactors and vitamins
